[NiFe] hydrogenase maturation in Tropicimonas sediminicola

Class: Protein modification. Proteins placed by automatic annotation (unreviewed entries).

Member. Genes: SAMN05421757_106213 (A0A239K426)
  C-terminal L-cysteinyl-[HypE protein] + carbamoyl phosphate + ATP + H2O = C-terminal S-carboxamide-L-cysteinyl-[HypE protein] + AMP + phosphate + diphosphate + H(+) [RHEA:55636]
